Cobalamin transport and metabolism - Geobacillus zalihae
KEGG pathway gza04980
Organism: Geobacillus zalihae (Prokaryotes > Bacteria > Bacilli > Geobacillus)
Derived from the reference map by orthology, which does not show that the pathway is active here.
Class: Organismal Systems > Digestive system

Interactions and regulation (reference wiring, genes placed by orthology)
* IC807_07430 [MMAB] activates Cob(II)alamin by binding.
* Cobamide coenzyme activates scpA/IC807_08005 [MUT].
* Cobamide coenzyme binds meaB.
* meaB binds scpA/IC807_08005 [MUT].

Genes
* IC807_07430: cob(I)yrinic acid a,c-diamide adenosyltransferase [K00798; EC 2.5.1.17]
* meaB (IC807_07995): methylmalonyl Co-A mutase-associated GTPase MeaB [K07588; EC 3.6.5.-]
* scpA (IC807_08000): methylmalonyl-CoA mutase [K01847; EC 5.4.99.2]
* IC807_08005: methylmalonyl-CoA mutase small subunit [K01847; EC 5.4.99.2]
* metH (IC807_17210): methionine synthase [K00548; EC 2.1.1.13]
